CTP biosynthesis via de novo pathway in Paracoccus yeei

Class: Pyrimidine metabolism. Proteins placed by automatic annotation (unreviewed entries).

Sub-pathway: UDP from UMP (UMPK route)
Step 1 of 1: UMP kinase (EC 2.7.4.22). Genes: pyrH (A6J80_18605, A0A1V0GW97)
  UMP + ATP = UDP + ADP [RHEA:24400]

Sub-pathway: CTP from UDP
Step 2 of 2: CTP synthase (glutamine hydrolyzing) (EC 6.3.4.2). Genes: pyrG (A6J80_04330, A0A1V0GPH8)
  UTP + L-glutamine + ATP + H2O = CTP + L-glutamate + ADP + phosphate + 2 H(+) [RHEA:26426]
  L-glutamine + H2O = L-glutamate + NH4(+) [RHEA:15889]
  UTP + NH4(+) + ATP = CTP + ADP + phosphate + 2 H(+) [RHEA:16597]
